Organism: Streptococcus agalactiae 2603VR, genome GCF_000007265.1 (Bacilli); 5 of 7 orthologous groups of one pathway present.

- SsuD, Pyrimidine monooxygenase RutA (COG2141; EC 1.14.99.46): SAG_RS06440 (WP_000571059.1, 347 aa), SAG_RS08025 (WP_000778222.1, 328 aa)
  (1) uracil + FMNH2 + NADH + O2 = (Z)-3-ureidoacrylate + FMN + NAD(+) + H2O + H(+). (2) thymine + FMNH2 + NADH + O2 = (Z)-2-methylureidoacrylate + FMN + NAD(+) + H2O + H(+)
- PncA, Ureidoacrylate amidohydrolase (COG1335; EC 3.5.1.110): SAG_RS10910 (WP_000128173.1, 173 aa), SAG_RS10980 (WP_000158740.1, 182 aa)
  (1) (Z)-3-ureidoacrylate + H2O + H(+) = (Z)-3-aminoacrylate + NH4(+) + CO2. (2) (Z)-2-methylureidoacrylate + H2O + H(+) = (Z)-2-methylaminoacrylate + NH4(+) + CO2
- NfnB, Malonic semialdehyde reductase (COG0778; EC 1.1.1.298): SAG_RS08820 (WP_000670189.1, 200 aa), SAG_RS10050 (WP_000159251.1, 224 aa)
  3-hydroxypropanoate + NADP(+) = 3-oxopropanoate + NADPH + H(+)
- YdfG, 3-hydroxy acid dehydrogenase (COG4221; 1.1.1.298;EC 1.1.1.381): SAG_RS08175 (WP_226982848.1, 234 aa)
  3-hydroxypropanoate + NADP(+) = 3-oxopropanoate + NADPH + H(+); L-allo-threonine + NADP(+) = aminoacetone + CO2 + NADPH
- UraA, Xanthine/uracil permease (COG2233): SAG_RS08145 (WP_000671521.1, 424 aa), SAG_RS08430 (WP_000174081.1, 441 aa)
Not found in this genome: RidA (COG0251), RutF (COG1853)

Pathway or system: Pyrimidine degradation.
